CTP biosynthesis via de novo pathway in Pasteurella bettyae CCUG 2042

Class: Pyrimidine metabolism. Proteins placed by automatic annotation (unreviewed entries).

Sub-pathway: UDP from UMP (UMPK route)
Step 1 of 1: UMP kinase (EC 2.7.4.22). Genes: pyrH (HMPREF1052_0736, I3D6H1)
  UMP + ATP = UDP + ADP [RHEA:24400]

Sub-pathway: CTP from UDP
Step 2 of 2: CTP synthase (glutamine hydrolyzing) (EC 6.3.4.2). Genes: pyrG (HMPREF1052_0651, I3D691)
  UTP + L-glutamine + ATP + H2O = CTP + L-glutamate + ADP + phosphate + 2 H(+) [RHEA:26426]
  UTP + NH4(+) + ATP = CTP + ADP + phosphate + 2 H(+) [RHEA:16597]
  L-glutamine + H2O = L-glutamate + NH4(+) [RHEA:15889]
